L-isoleucine biosynthesis in Sphaerimonospora thailandensis

Class: Amino-acid biosynthesis. Proteins placed by automatic annotation (unreviewed entries).

Sub-pathway: 2-oxobutanoate from pyruvate
Step 1 of 3: (R)-citramalate synthase (EC 2.3.3.21). Genes: cimA (Mth01_29120, A0A8J3RB65)
  pyruvate + acetyl-CoA + H2O = (3R)-citramalate + CoA + H(+) [RHEA:19045]

Sub-pathway: L-isoleucine from 2-oxobutanoate
Step 1 of 4: acetolactate synthase (EC 2.2.1.6). Genes: Mth01_28990 (A0A8J3R7A6), ilvH (Mth01_29000, A0A8J3RB56)
  2 pyruvate + H(+) = (2S)-2-acetolactate + CO2 [RHEA:25249]
Step 2 of 4: ketol-acid reductoisomerase (NADP(+)) (EC 1.1.1.86); ketol-acid reductoisomerase [NAD(P)(+)] (EC 1.1.1.383). Genes: ilvC (Mth01_29010, A0A8J3RDU6)
  (2R)-2,3-dihydroxy-3-methylbutanoate + NADP(+) = (2S)-2-acetolactate + NADPH + H(+) [RHEA:22068]
  (2R,3R)-2,3-dihydroxy-3-methylpentanoate + NADP(+) = (S)-2-ethyl-2-hydroxy-3-oxobutanoate + NADPH + H(+) [RHEA:13493]
Step 3 of 4: dihydroxy-acid dehydratase (EC 4.2.1.9). Genes: ilvD (Mth01_39970, A0A8J3RBP7)
  (2R,3R)-2,3-dihydroxy-3-methylpentanoate = (S)-3-methyl-2-oxopentanoate + H2O [RHEA:27694]
  (2R)-2,3-dihydroxy-3-methylbutanoate = 3-methyl-2-oxobutanoate + H2O [RHEA:24809]
Step 4 of 4: branched-chain-amino-acid transaminase (EC 2.6.1.42). Genes: ilvE (Mth01_29090, A0A8J3RAA8)
  L-isoleucine + 2-oxoglutarate = (S)-3-methyl-2-oxopentanoate + L-glutamate [RHEA:24801]
  L-leucine + 2-oxoglutarate = 4-methyl-2-oxopentanoate + L-glutamate [RHEA:18321]
  L-valine + 2-oxoglutarate = 3-methyl-2-oxobutanoate + L-glutamate [RHEA:24813]
